Canavanine biosynthesis

Organism: Brassica rapa
Source: Plant Reactome R-BRA-1119444; GO: amino acid biosynthetic process (GO:0008652)

Inferred computationally, by protein orthology, from the curated rice pathway; names of forms and residue numbers follow that pathway's proteins.

Part of: Amino acid biosynthesis

Steps in order:

1. L-canaline+carbamoyl-phosphate->O-ureidohomoserine+phosphate
L-canaline + CAP → O-ureidohomoserine + Pi
Takes place in: cytosol
Enzyme or catalyst: A01p045970.1_BraROA, ornithine carbamoyltransferase activity (EC 2.1.3.3)
Where:
  CAP = carbamoyl phosphate(2-)
Leads to: step 2

2. O-ureidohomoserine+L-aspartate+ATP->canavaninosuccinate+AMP+diphosphate
O-ureidohomoserine + L-Asp + ATP → canavaninosuccinate + AMP + PPi
Takes place in: cytosol
Enzyme or catalyst: Homologues of argininosuccinate synthase (LOC_OS12G13320.1), argininosuccinate synthase activity (EC 6.3.4.5)
Where:
  L-Asp = L-aspartate(1-)
  Homologues of argininosuccinate synthase (LOC_OS12G13320.1) = any of A03p060040.1_BraROA, A01p017170.1_BraROA

Genes (3): A01p017170.1_BraROA, A01p045970.1_BraROA, A03p060040.1_BraROA